MapMan bin: RNA processing > RNA modification > tRNA methylation > TRM11-TRM112 tRNA guanosine-methyltransferase complex > component TRM112
Species: Brassica napus
Database: MapMan bin assignment (PLAZA 5.0)
Identifier: 16.5.7.5.2
Parent bin: RNA processing > RNA modification > tRNA methylation > TRM11-TRM112 tRNA guanosine-methyltransferase complex

Genes assigned to this bin (6):
C05p21390, A07p43490, C07p21470, A09p42510, A07p14580, C06p52130
